# Sesquiterpenoid and triterpenoid biosynthesis - Methylomonas koyamae
KEGG pathway mko00909
Organism: Methylomonas koyamae (Prokaryotes > Bacteria > other Gammaproteobacteria > Methylomonas)
The steps and any description are KEGG's general ones. This genome's genes are matched to them by orthology.
Class: Metabolism > Metabolism of terpenoids and polyketides

Reactions
- Squalene <=> Diploptene (R07322, EC 5.4.99.17). Catalysed by squalene-hopene/tetraprenyl-beta-curcumene cyclase: MKLM6_1250, MKLM6_1920.
- Squalene => Diplopterol. Squalene + H2O <=> Diplopterol (R07323, EC 4.2.1.129). Catalysed by squalene-hopene/tetraprenyl-beta-curcumene cyclase: MKLM6_1250, MKLM6_1920.
